Carbon fixation in photosynthetic organisms - Boseongicola sp. MH-Pat-all_autometa_1-3
KEGG pathway bosg00710
Organism: Boseongicola sp. MH-Pat-all_autometa_1-3 (Prokaryotes > Bacteria > Alphaproteobacteria > Boseongicola)
The steps and any description are KEGG's general ones. This genome's genes are matched to them by orthology.
Only part of this genome's gene assignments is listed here.
Class: Metabolism > Energy metabolism

## Reductive pentose phosphate cycle (Calvin cycle) (module M00165, partly present)
1) CO2 + D-Ribulose 1,5-bisphosphate => 3-Phospho-D-glycerate. Reaction R00024.
2) 3-Phospho-D-glycerate => 3-Phospho-D-glyceroyl phosphate. ATP + 3-Phospho-D-glycerate <=> ADP + 3-Phospho-D-glyceroyl phosphate (R01512, EC 2.7.2.3). Catalysed by phosphoglycerate kinase: pgk (GKR98_13525).
3) 3-Phospho-D-glyceroyl phosphate => D-Glyceraldehyde 3-phosphate. D-Glyceraldehyde 3-phosphate + Orthophosphate + NAD+ <=> 3-Phospho-D-glyceroyl phosphate + NADH + H+ (R01061, EC 1.2.1.12). Catalysed by glyceraldehyde 3-phosphate dehydrogenase (phosphorylating): gap (GKR98_04710).
4) D-Glyceraldehyde 3-phosphate => Glycerone phosphate. Reaction R01015.
5) D-Glyceraldehyde 3-phosphate + Glycerone phosphate => D-Fructose 1,6-bisphosphate. D-Fructose 1,6-bisphosphate <=> Glycerone phosphate + D-Glyceraldehyde 3-phosphate (R01068, EC 4.1.2.13). Catalysed by fructose-bisphosphate aldolase, class II: GKR98_08830.
6) D-Fructose 1,6-bisphosphate => D-Fructose 6-phosphate. D-Fructose 1,6-bisphosphate + H2O <=> D-Fructose 6-phosphate + Orthophosphate (R00762, EC 3.1.3.11). Catalysed by fructose-1,6-bisphosphatase II / sedoheptulose-1,7-bisphosphatase: glpX (GKR98_02380).
7) D-Fructose 6-phosphate + D-Glyceraldehyde 3-phosphate <=> D-Erythrose 4-phosphate + D-Xylulose 5-phosphate (R01067, EC 2.2.1.1). Catalysed by transketolase: tkt (GKR98_02635).
8) D-Erythrose 4-phosphate + Glycerone phosphate => Sedoheptulose 1,7-bisphosphate. Sedoheptulose 1,7-bisphosphate <=> Glycerone phosphate + D-Erythrose 4-phosphate (R01829, EC 4.1.2.13). Catalysed by fructose-bisphosphate aldolase, class II: GKR98_08830.
9) From the product of step 7: D-Erythrose 4-phosphate + D-Fructose 6-phosphate => Sedoheptulose 7-phosphate + D-Glyceraldehyde 3-phosphate. Reaction R08575.
10) From the product of step 8: Sedoheptulose 1,7-bisphosphate => Sedoheptulose 7-phosphate. Sedoheptulose 1,7-bisphosphate + H2O <=> Sedoheptulose 7-phosphate + Orthophosphate (R01845, EC 3.1.3.11, 3.1.3.37). Catalysed by fructose-1,6-bisphosphatase II / sedoheptulose-1,7-bisphosphatase: glpX.
11) Sedoheptulose 7-phosphate + D-Glyceraldehyde 3-phosphate <=> D-Ribose 5-phosphate + D-Xylulose 5-phosphate (R01641, EC 2.2.1.1). Catalysed by transketolase: tkt.
12) D-Ribose 5-phosphate <=> D-Ribulose 5-phosphate (R01056, EC 5.3.1.6). Catalysed by ribose 5-phosphate isomerase A: rpiA (GKR98_03280).
13) From the product of step 11: D-Xylulose 5-phosphate => D-Ribulose 5-phosphate. Reaction R01529.
14) D-Ribulose 5-phosphate => D-Ribulose 1,5-bisphosphate. Reaction R01523.

## Further reactions
  Oxaloacetate => (S)-Malate. (S)-Malate + NAD+ <=> Oxaloacetate + NADH + H+ (R00342, EC 1.1.1.37). Catalysed by malate dehydrogenase: mdh (GKR98_08740).
  Pyruvate => Phosphoenolpyruvate. ATP + Pyruvate + Orthophosphate <=> AMP + Phosphoenolpyruvate + Diphosphate (R00206, EC 2.7.9.1). Catalysed by pyruvate, orthophosphate dikinase: GKR98_16885.
  Oxaloacetate => Phosphoenolpyruvate. ATP + Oxaloacetate <=> ADP + Phosphoenolpyruvate + CO2 (R00341, EC 4.1.1.49). Catalysed by phosphoenolpyruvate carboxykinase (ATP): GKR98_15490.

## Modules complete in this genome
  CAM (Crassulacean acid metabolism), light (M00169)
